A KEGG organism pathway
Organism: Pteronotus mesoamericanus (Parnell's mustached bat) (Eukaryotes > Animals > Mammals > Chiroptera)
The steps and any description are KEGG's general ones. This genome's genes are matched to them by orthology.

[Interactions and regulation (reference wiring, genes placed by orthology)]
  Key: -> activation, -| inhibition, => induced expression, =| repressed expression, --- binding, -+- dissociation, ..> indirect effect, -/- lost interaction, ... state change.
  EGF group (EGF, PDGFA, PDGFB, PDGFC, PDGFD) -> EGFR/PDGFRA/PDGFRB
  EGFR/PDGFRA/PDGFRB -> GRB2; PIK3CD group (PIK3CD, PIK3CA, PIK3CB, PIK3R3, PIK3R1, PIK3R2)
  GRB2 -> SOS1/129064134 [SOS]
  SOS1/129064134 [SOS] -> HRAS/KRAS/NRAS
  HRAS/KRAS/NRAS -> RAF1; RALGDS
  HRAS/KRAS/NRAS -> PLD2/PLD1; PLCG1 (indirect effect)
  RAF1 -> PLD2/PLD1; CHKB/CHKA (indirect effect)
  RAF1 -> MAP2K1/MAP2K2 (phosphorylation)
  MAP2K1/MAP2K2 -> MAPK3/MAPK1 (phosphorylation)
  MAPK3/MAPK1 -| PCYT1A/PCYT1B (phosphorylation)
  MAPK3/MAPK1 => PLA2G4F group (PLA2G4F, PLA2G4D, PLA2G4E, PLA2G4B, PLA2G4A)
  RALGDS -> MAPK9/MAPK8/MAPK10
  RALGDS -> PLD2/PLD1; CHKB/CHKA (indirect effect)
  MAPK9/MAPK8/MAPK10 -| PCYT1A/PCYT1B (phosphorylation)
  MAPK9/MAPK8/MAPK10 => PLA2G4F group
  PIK3CD group -> Phosphatidylinositol-3,4,5-trisphosphate
  PIK3CD group -> CHKB/CHKA; PLD2/PLD1 (indirect effect)
  Phosphatidylinositol-3,4,5-trisphosphate -> PDPK1
  PDPK1 -> AKT1/AKT3/AKT2
  AKT1/AKT3/AKT2 -| TSC1/TSC2 (phosphorylation)
  RHEB -> MTOR
  MTOR -> RPS6KB2/RPS6KB1 (phosphorylation)
  MTOR -| EIF4EBP1 (phosphorylation)
  SP1 -> SLC5A7 group (SLC5A7, SLC44A1, SLC44A2, SLC44A5, SLC44A4, SLC44A3, SLC22A2, SLC22A3, SLC22A5, SLC22A4) (indirect effect)
  HIF1A -> CHKB/CHKA (indirect effect)
  Phosphatidate -> RAF1; MTOR; PIP5K1A/PIP5K1C/PIP5K1B; RAC1 group (RAC1, RAC2, RAC3, 129078413 [RAC1])
  RAC1 group -> WASF1/WASF2/WASF3 (indirect effect)
  PIP5K1A/PIP5K1C/PIP5K1B -> WAS (indirect effect)
  JUN/FOS -> CHKB/CHKA (indirect effect)
  SP1 -> PLD2/PLD1 (indirect effect)
  SP1 -> PCYT1A/PCYT1B (indirect effect)
  Diacylglycerol -> PRKCA/PRKCB/PRKCG

[Genes]
  PIP5K1A (129062286): phosphatidylinositol 4-phosphate 5-kinase type-1 alpha isoform X1 [K00889; EC 2.7.1.68]
  PIP5K1C (129074299): phosphatidylinositol 4-phosphate 5-kinase type-1 gamma isoform X1 [K00889; EC 2.7.1.68]
  PIP5K1B (129078278): phosphatidylinositol 4-phosphate 5-kinase type-1 beta isoform X1 [K00889; EC 2.7.1.68]
  DGKI (129063295): LOW QUALITY PROTEIN: diacylglycerol kinase iota [K00901; EC 2.7.1.107]
  DGKB (129063384): diacylglycerol kinase beta isoform X1 [K00901; EC 2.7.1.107]
  DGKK (129065113): diacylglycerol kinase kappa [K00901; EC 2.7.1.107]
  DGKD (129068888): diacylglycerol kinase delta isoform X1 [K00901; EC 2.7.1.107]
  DGKQ (129077474): diacylglycerol kinase theta [K00901; EC 2.7.1.107]
  DGKG (129079854): diacylglycerol kinase gamma [K00901; EC 2.7.1.107]
  DGKE (129080164): diacylglycerol kinase epsilon isoform X1 [K00901; EC 2.7.1.107]
  DGKH (129080888): diacylglycerol kinase eta [K00901; EC 2.7.1.107]
  DGKZ (129081449): diacylglycerol kinase zeta isoform X1 [K00901; EC 2.7.1.107]
  DGKA (129084779): diacylglycerol kinase alpha [K00901; EC 2.7.1.107]
  PIK3CD (129075675): phosphatidylinositol 4,5-bisphosphate 3-kinase catalytic subunit delta isoform isoform X1 [K00922; EC 2.7.1.153]
  PIK3CA (129076577): phosphatidylinositol 4,5-bisphosphate 3-kinase catalytic subunit alpha isoform [K00922; EC 2.7.1.153]
  PIK3CB (129088291): phosphatidylinositol 4,5-bisphosphate 3-kinase catalytic subunit beta isoform [K00922; EC 2.7.1.153]
  PCYT1A (129071801): choline-phosphate cytidylyltransferase A isoform X1 [K00968; EC 2.7.7.15]
  PCYT1B (129076953): choline-phosphate cytidylyltransferase B isoform X1 [K00968; EC 2.7.7.15]
  CHPT1 (129071381): cholinephosphotransferase 1 [K00994; EC 2.7.8.2]
  PLPP3 (129070675): phospholipid phosphatase 3 [K01080; EC 3.1.3.4, 3.1.3.113, 3.1.3.114, 3.1.3.115]
  PLPP1 (129071971): phospholipid phosphatase 1 isoform X1 [K01080; EC 3.1.3.4, 3.1.3.113, 3.1.3.114, 3.1.3.115]
  PLPP2 (129072433): phospholipid phosphatase 2 [K01080; EC 3.1.3.4, 3.1.3.113, 3.1.3.114, 3.1.3.115]
  PLD2 (129072342): phospholipase D2 [K01115; EC 3.1.4.4]
  PLD1 (129076361): phospholipase D1 isoform X1 [K01115; EC 3.1.4.4]
  PLCG1 (129070698): 1-phosphatidylinositol 4,5-bisphosphate phosphodiesterase gamma-1 [K01116; EC 3.1.4.11]
  PIK3R3 (129069407): phosphatidylinositol 3-kinase regulatory subunit gamma isoform X1 [K02649]
  PIK3R1 (129074590): phosphatidylinositol 3-kinase regulatory subunit alpha isoform X1 [K02649]
  PIK3R2 (129074969): phosphatidylinositol 3-kinase regulatory subunit beta [K02649]
  PRKCA (129070225): protein kinase C alpha type [K02677; EC 2.7.11.13]
  HRAS (129073113): GTPase HRas isoform X1 [K02833]
  129064134: son of sevenless [K03099]
  SOS1 (129066034): son of sevenless homolog 1 isoform X1 [K03099]
  EGF (129085287): pro-epidermal growth factor isoform X1 [K04357]
  PDGFA (129065324): platelet-derived growth factor subunit A isoform X1 [K04359]
  EGFR (129068919): epidermal growth factor receptor isoform X1 [K04361; EC 2.7.10.1]
  PDGFRA (129077631): platelet-derived growth factor receptor alpha isoform X1 [K04363; EC 2.7.10.1]
  GRB2 (129086587): growth factor receptor-bound protein 2 [K04364]
  RAF1 (129088423): RAF proto-oncogene serine/threonine-protein kinase isoform X1 [K04366; EC 2.7.11.1]
  MAP2K1 (129064157): dual specificity mitogen-activated protein kinase kinase 1 [K04368; EC 2.7.12.2]
  MAP2K2 (129078155): dual specificity mitogen-activated protein kinase kinase 2 [K04369; EC 2.7.12.2]
  MAPK3 (129078069): mitogen-activated protein kinase 3 [K04371; EC 2.7.11.24]
  MAPK1 (129086248): mitogen-activated protein kinase 1 [K04371; EC 2.7.11.24]
  FOS (129065732): protein c-Fos [K04379]
  RAC1 (129068140): ras-related C3 botulinum toxin substrate 1 isoform X1 [K04392]
  129078413: ras-related C3 botulinum toxin substrate 1-like [K04392]
  MAPK9 (129065007): mitogen-activated protein kinase 9 isoform X1 [K04440; EC 2.7.11.24]
  MAPK8 (129069687): mitogen-activated protein kinase 8 isoform X1 [K04440; EC 2.7.11.24]
  MAPK10 (129085376): mitogen-activated protein kinase 10 isoform X1 [K04440; EC 2.7.11.24]
  JUN (129070771): transcription factor Jun [K04448]
  AKT1 (129066231): RAC-alpha serine/threonine-protein kinase [K04456; EC 2.7.11.1]
  AKT3 (129073033): RAC-gamma serine/threonine-protein kinase [K04456; EC 2.7.11.1]
  AKT2 (129076641): RAC-beta serine/threonine-protein kinase [K04456; EC 2.7.11.1]
  SP1 (129084812): transcription factor Sp1 [K04684]
  RPS6KB2 (129068535): ribosomal protein S6 kinase beta-2 isoform X1 [K04688; EC 2.7.11.1]
  RPS6KB1 (129071563): ribosomal protein S6 kinase beta-1 isoform X1 [K04688; EC 2.7.11.1]
  PDGFRB (129066549): platelet-derived growth factor receptor beta isoform X1 [K05089; EC 2.7.10.1]
  PDGFC (129072575): platelet-derived growth factor C [K05450]
  PDGFD (129086014): platelet-derived growth factor D isoform X1 [K05450]
  WAS (129065127): actin nucleation-promoting factor WAS [K05747]
  WASF2 (129069219): actin-binding protein WASF2 [K05748]
  WASF1 (129067169): actin-binding protein WASF1 isoform X1 [K05753]
  WASF3 (129073502): actin-binding protein WASF3 isoform X1 [K06083]
  LYPLA1 (129088514): acyl-protein thioesterase 1 isoform X1 [K06128; EC 3.1.1.5]
  PDPK1 (129083615): 3-phosphoinositide-dependent protein kinase 1 isoform X1 [K06276; EC 2.7.11.1]
  SLC44A1 (129079376): choline transporter-like protein 1 isoform X1 [K06515]
  MTOR (129075656): serine/threonine-protein kinase mTOR [K07203; EC 2.7.11.1]
  EIF4EBP1 (129064817): eukaryotic translation initiation factor 4E-binding protein 1 [K07205]
  TSC1 (129079187): hamartin isoform X1 [K07206]
  TSC2 (129083598): tuberin isoform X1 [K07207]
  RHEB (129086755): GTP-binding protein Rheb [K07208]
  KRAS (129084969): GTPase KRas isoform X1 [K07827]
  NRAS (129063946): GTPase NRas [K07828]
  RAC2 (129071250): ras-related C3 botulinum toxin substrate 2 [K07860]
  RAC3 (129086649): ras-related C3 botulinum toxin substrate 3 isoform X1 [K07861]
  SLC22A2 (129088274): solute carrier family 22 member 2 [K08199]
  SLC22A3 (129088268): solute carrier family 22 member 3 [K08200]
  SLC22A5 (129066697): organic cation\/carnitine transporter 2 [K08202]
  SLC22A4 (129066698): solute carrier family 22 member 4 [K08202]
  HIF1A (129065977): hypoxia-inducible factor 1-alpha [K08268]
  RALGDS (129079186): ral guanine nucleotide dissociation stimulator isoform X1 [K08732]
  CHKB (129068310): choline/ethanolamine kinase [K14156; EC 2.7.1.32, 2.7.1.82]
  CHKA (129068533): choline kinase alpha isoform X1 [K14156; EC 2.7.1.32, 2.7.1.82]
  SLC5A7 (129085722): high affinity choline transporter 1 [K14387]
  SLC44A3 (129063648): choline transporter-like protein 3 isoform X1 [K15282]
  SLC44A2 (129061520): choline transporter-like protein 2 isoform X1 [K15377]
  SLC44A5 (129065618): choline transporter-like protein 5 [K15377]
  SLC44A4 (129066981): LOW QUALITY PROTEIN: choline transporter-like protein 4 [K15377]
  PLA2G4F (129064043): cytosolic phospholipase A2 zeta [K16342; EC 3.1.1.4]
  PLA2G4D (129064044): cytosolic phospholipase A2 delta [K16342; EC 3.1.1.4]
  PLA2G4E (129064045): cytosolic phospholipase A2 epsilon [K16342; EC 3.1.1.4]
  PLA2G4B (129064047): cytosolic phospholipase A2 beta [K16342; EC 3.1.1.4]
  PLA2G4A (129081965): cytosolic phospholipase A2 [K16342; EC 3.1.1.4]
  PDGFB (129077932): platelet-derived growth factor subunit B [K17386]
  GPCPD1 (129070840): glycerophosphocholine phosphodiesterase GPCPD1 [K18695; EC 3.1.4.2]
  PRKCB (129076731): protein kinase C beta type isoform X1 [K19662; EC 2.7.11.13]
  PRKCG (129081586): protein kinase C gamma type isoform X1 [K19663; EC 2.7.11.13]

Name of this pathway: Choline metabolism in cancer - Pteronotus mesoamericanus (Parnell's mustached bat)
KEGG pathway ppam05231
Class: Human Diseases > Cancer: overview
